A KEGG organism pathway
Organism: Saccharothrix syringae (Prokaryotes > Bacteria > Actinomycetota > Saccharothrix)
Genes are placed on KEGG's reference pathway by orthology. The organism may not use every step.

[Reaction sequence 1]
1. 3-Phospho-D-glycerate => 3-Phosphonooxypyruvate. 3-Phospho-D-glycerate + NAD+ <=> 3-Phosphonooxypyruvate + NADH + H+ (R01513, EC 1.1.1.95). Catalysed by D-3-phosphoglycerate dehydrogenase / 2-oxoglutarate reductase: EKG83_23270, EKG83_40295.
2. 3-Phosphonooxypyruvate => O-Phospho-L-serine. O-Phospho-L-serine + 2-Oxoglutarate <=> 3-Phosphonooxypyruvate + L-Glutamate (R04173, EC 2.6.1.52). Catalysed by phosphoserine aminotransferase: EKG83_02620, EKG83_31760.
3. O-Phospho-L-serine => L-Serine. O-Phospho-L-serine + H2O <=> L-Serine + Orthophosphate (R00582, EC 3.1.3.3). Catalysed by phosphoserine phosphatase: serB (EKG83_05825).

[Reaction sequence 2]
1. 5-Amino-6-(1-D-ribitylamino)uracil => 5-Amino-5-(4-hydroxybenzyl)-6-(D-ribitylimino)-5,6-dihydrouracil. 5-Amino-6-(1-D-ribitylamino)uracil + L-Tyrosine + S-Adenosyl-L-methionine <=> 5-Amino-5-(4-hydroxybenzyl)-6-(D-ribitylimino)-5,6-dihydrouracil + Iminoglycine + L-Methionine + 5'-Deoxyadenosine (R12161, EC 2.5.1.147). Catalysed by FO synthase: EKG83_43130.
2. 5-Amino-5-(4-hydroxybenzyl)-6-(D-ribitylimino)-5,6-dihydrouracil => 7,8-Didemethyl-8-hydroxy-5-deazariboflavin. 5-Amino-5-(4-hydroxybenzyl)-6-(D-ribitylimino)-5,6-dihydrouracil + S-Adenosyl-L-methionine <=> 7,8-Didemethyl-8-hydroxy-5-deazariboflavin + Ammonia + L-Methionine + 5'-Deoxyadenosine (R12162, EC 4.3.1.32). Catalysed by FO synthase: EKG83_43130.
3. New starting compound: (2S)-2-Phospholactate => (2S)-Lactyl-2-diphospho-5'-guanosine. (2S)-2-Phospholactate + GTP <=> (2S)-Lactyl-2-diphospho-5'-guanosine + Diphosphate (R09397, EC 2.7.7.68). Catalysed by 2-phospho-L-lactate/phosphoenolpyruvate guanylyltransferase: cofC (EKG83_40185).
4. (2S)-Lactyl-2-diphospho-5'-guanosine + 7,8-Didemethyl-8-hydroxy-5-deazariboflavin => Coenzyme F420-0. 7,8-Didemethyl-8-hydroxy-5-deazariboflavin + (2S)-Lactyl-2-diphospho-5'-guanosine <=> Coenzyme F420-0 + GMP (R09398, EC 2.7.8.28). Catalysed by LPPG:FO 2-phospho-L-lactate transferase: EKG83_42415.
5. Coenzyme F420-0 => Coenzyme F420-1. Coenzyme F420-0 + GTP + L-Glutamate <=> Coenzyme F420-1 + GDP + Orthophosphate (R09399, EC 6.3.2.31). Catalysed by dehydro coenzyme F420 reductase / coenzyme F420-0:L-glutamate ligase / coenzyme F420-1:gamma-L-glutamate ligase: EKG83_42420.
6. Coenzyme F420-1 => Coenzyme F420. Coenzyme F420-1 + GTP + L-Glutamate <=> Coenzyme F420 + GDP + Orthophosphate (R09400, EC 6.3.2.34). Catalysed by dehydro coenzyme F420 reductase / coenzyme F420-0:L-glutamate ligase / coenzyme F420-1:gamma-L-glutamate ligase: EKG83_42420.

[Reaction sequence 3 (genes listed for only part of it)]
1. D-Ribulose 5-phosphate + Formaldehyde => D-arabino-Hex-3-ulose 6-phosphate. Reaction R05338. No gene is listed for this step.
2. D-arabino-Hex-3-ulose 6-phosphate => D-Fructose 6-phosphate. Reaction R05339. No gene is listed for this step.
3. D-Fructose 6-phosphate => D-Fructose 1,6-bisphosphate. ATP + D-Fructose 6-phosphate <=> ADP + D-Fructose 1,6-bisphosphate (R00756, EC 2.7.1.11). Catalysed by ATP-dependent phosphofructokinase / diphosphate-dependent phosphofructokinase: EKG83_08115.
4. D-Fructose 1,6-bisphosphate <=> D-Glyceraldehyde 3-phosphate. D-Fructose 1,6-bisphosphate <=> Glycerone phosphate + D-Glyceraldehyde 3-phosphate (R01068, EC 4.1.2.13). Catalysed by fructose-bisphosphate aldolase, class II: EKG83_45660.

[Further reactions]
Glycine => L-Serine. 5,10-Methylenetetrahydrofolate + Glycine + H2O <=> Tetrahydrofolate + L-Serine (R00945, EC 2.1.2.1). Catalysed by glycine hydroxymethyltransferase: EKG83_19975, EKG83_23750, EKG83_38155.
2-Phospho-D-glycerate <=> Phosphoenolpyruvate. 2-Phospho-D-glycerate <=> Phosphoenolpyruvate + H2O (R00658, EC 4.2.1.11). Catalysed by enolase 1/2/3: EKG83_03555.
Oxaloacetate => (S)-Malate. (S)-Malate + NAD+ <=> Oxaloacetate + NADH + H+ (R00342, EC 1.1.1.37). Catalysed by malate dehydrogenase: EKG83_43315.
5,10-Methylenetetrahydromethanopterin => 5-Methyl-5,6,7,8-tetrahydromethanopterin. 5,10-Methylenetetrahydromethanopterin + Reduced coenzyme F420 <=> 5-Methyl-5,6,7,8-tetrahydromethanopterin + Coenzyme F420 (R04464, EC 1.5.98.2). Catalysed by 5,10-methylenetetrahydromethanopterin reductase: EKG83_30205.
Acetate <=> Acetyl phosphate. ATP + Acetate <=> ADP + Acetyl phosphate (R00315, EC 2.7.2.1). Catalysed by acetate kinase: EKG83_24975, EKG83_28295.
Acetate <=> Acetyl-CoA. ATP + Acetate + CoA <=> AMP + Diphosphate + Acetyl-CoA (R00235, EC 6.2.1.1). Catalysed by acetyl-CoA synthetase: acs (EKG83_01440), EKG83_28925.
(2R)-O-Phospho-3-sulfolactate => (2R)-3-Sulfolactate. (2R)-O-Phospho-3-sulfolactate + H2O <=> (2R)-3-Sulfolactate + Orthophosphate (R05789, EC 3.1.3.71). Catalysed by 2-phosphosulfolactate phosphatase: EKG83_06675.
(2R)-3-Sulfolactate => 3-Sulfopyruvate. (2R)-3-Sulfolactate + NAD+ <=> 3-Sulfopyruvate + NADH + H+ (R07136, EC 1.1.1.37). Catalysed by malate dehydrogenase: EKG83_43315.
D-Fructose 1,6-bisphosphate => D-Fructose 6-phosphate. D-Fructose 1,6-bisphosphate + H2O <=> D-Fructose 6-phosphate + Orthophosphate (R00762, EC 3.1.3.11). Catalysed by fructose-1,6-bisphosphatase II: glpX (EKG83_03845).
L-Serine => 5,10-Methylenetetrahydromethanopterin. L-Serine + 5,6,7,8-Tetrahydromethanopterin <=> 5,10-Methylenetetrahydromethanopterin + Glycine + H2O (R09099, EC 2.1.2.1). Catalysed by glycine hydroxymethyltransferase: EKG83_19975, EKG83_23750, EKG83_38155.
2-Phospho-D-glycerate <=> 3-Phospho-D-glycerate (R01518, EC 5.4.2.11). Catalysed by 2,3-bisphosphoglycerate-dependent phosphoglycerate mutase: EKG83_44740.
Phosphoenolpyruvate => Enolpyruvoyl-2-diphospho-5'-guanosine. Phosphoenolpyruvate + GTP <=> Enolpyruvoyl-2-diphospho-5'-guanosine + Diphosphate (R12646, EC 2.7.7.105). Catalysed by 2-phospho-L-lactate/phosphoenolpyruvate guanylyltransferase: cofC.
Enolpyruvoyl-2-diphospho-5'-guanosine + 7,8-Didemethyl-8-hydroxy-5-deazariboflavin => Dehydro coenzyme F420-0. Enolpyruvoyl-2-diphospho-5'-guanosine + 7,8-Didemethyl-8-hydroxy-5-deazariboflavin <=> GMP + Dehydro coenzyme F420-0 (R12648, EC 2.7.8.28). Catalysed by LPPG:FO 2-phospho-L-lactate transferase: EKG83_42415.
Dehydro coenzyme F420-0 => Coenzyme F420-0. Coenzyme F420-0 + FMN <=> Dehydro coenzyme F420-0 + Reduced FMN (R12720, EC 1.3.8.17). Catalysed by dehydro coenzyme F420 reductase / coenzyme F420-0:L-glutamate ligase / coenzyme F420-1:gamma-L-glutamate ligase: EKG83_42420.
Formate => CO2. Formate + NAD+ <=> H+ + CO2 + NADH (R00519, EC 1.17.1.9). Catalysed by formate dehydrogenase major subunit: EKG83_33295, EKG83_33300; formate dehydrogenase iron-sulfur subunit: EKG83_33305.
Pyruvate => Phosphoenolpyruvate. ATP + Pyruvate + H2O <=> AMP + Phosphoenolpyruvate + Orthophosphate (R00199, EC 2.7.9.2). Catalysed by pyruvate, water dikinase: EKG83_28065.
Formaldehyde => Formate. Formaldehyde + NAD+ + H2O <=> Formate + NADH + H+ (R00604, EC 1.2.1.46). Catalysed by glutathione-independent formaldehyde dehydrogenase: EKG83_28430.

This pathway is Methane metabolism - Saccharothrix syringae.
KEGG pathway ssyi00680
Class: Metabolism > Energy metabolism

[Modules complete in this genome]
Serine biosynthesis, glycerate-3P => serine (M00020)
